Sulfite reduction in Shewanella piezotolerans WP3

Class: Sulfur metabolism. Proteins placed by automatic annotation (unreviewed entries).

Member. Genes: swp_4657 (B8CTP9)
  [protein]-disulfide + hydrogen sulfide + 2 A + 3 H2O = [protein]-dithiol + sulfite + 2 AH2 + H(+) [RHEA:51676]
